Organism: [Clostridium] leptum DSM 753. Proteins placed by automatic annotation (unreviewed entries).

Member: D-alanine--D-alanine ligase (EC 6.3.2.4). Genes: ddl (CH238_02815, A0A855A9G6)
  2 D-alanine + ATP = D-alanyl-D-alanine + ADP + phosphate + H(+) [RHEA:11224]
Member: UDP-N-acetylmuramate dehydrogenase (EC 1.3.1.98). Genes: murB (CH238_14195, A7VNE3)
  UDP-N-acetyl-alpha-D-muramate + NADP(+) = UDP-N-acetyl-3-O-(1-carboxyvinyl)-alpha-D-glucosamine + NADPH + H(+) [RHEA:12248]
Member: glutamate racemase (EC 5.1.1.3). Genes: murI (CH238_02820, A7VWG1)
  L-glutamate = D-glutamate [RHEA:12813]
Member: UDP-N-acetylmuramoyl-L-alanine--D-glutamate ligase (EC 6.3.2.9). Genes: murD (CH238_00695, A7VTX7)
  UDP-N-acetyl-alpha-D-muramoyl-L-alanine + D-glutamate + ATP = UDP-N-acetyl-alpha-D-muramoyl-L-alanyl-D-glutamate + ADP + phosphate + H(+) [RHEA:16429]
Member: UDP-N-acetylglucosamine 1-carboxyvinyltransferase (EC 2.5.1.7). Genes: murA (CH238_07375, A7VUF6), murA (CH238_11455, A0A855A4E8)
  phosphoenolpyruvate + UDP-N-acetyl-alpha-D-glucosamine = UDP-N-acetyl-3-O-(1-carboxyvinyl)-alpha-D-glucosamine + phosphate [RHEA:18681]
Member: UDP-N-acetylmuramate--L-alanine ligase (EC 6.3.2.8). Genes: murC (CH238_07720, A7VSJ9)
  UDP-N-acetyl-alpha-D-muramate + L-alanine + ATP = UDP-N-acetyl-alpha-D-muramoyl-L-alanine + ADP + phosphate + H(+) [RHEA:23372]
Member: peptidoglycan glycosyltransferase (EC 2.4.99.28). Genes: CH238_13890 (A0A855A2Y8)
  [GlcNAc-(1->4)-Mur2Ac(oyl-L-Ala-gamma-D-Glu-L-Lys-D-Ala-D-Ala)](n)-di-trans,octa-cis-undecaprenyl diphosphate + beta-D-GlcNAc-(1->4)-Mur2Ac(oyl-L-Ala-gamma-D-Glu-L-Lys-D-Ala-D-Ala)-di-trans,octa-cis-undecaprenyl diphosphate = [GlcNAc-(1->4)-Mur2Ac(oyl-L-Ala-gamma-D-Glu-L-Lys-D-Ala-D-Ala)](n+1)-di-trans,octa-cis-undecaprenyl diphosphate + di-trans,octa-cis-undecaprenyl diphosphate + H(+) [RHEA:23708]
Member: UDP-N-acetylmuramoyl-tripeptide--D-alanyl-D-alanine ligase (EC 6.3.2.10). Genes: murF (CH238_06610, A7VUZ3)
  D-alanyl-D-alanine + UDP-N-acetyl-alpha-D-muramoyl-L-alanyl-gamma-D-glutamyl-meso-2,6-diaminopimelate + ATP = UDP-N-acetyl-alpha-D-muramoyl-L-alanyl-gamma-D-glutamyl-meso-2,6-diaminopimeloyl-D-alanyl-D-alanine + ADP + phosphate + H(+) [RHEA:28374]
Member: phospho-N-acetylmuramoyl-pentapeptide-transferase (EC 2.7.8.13). Genes: mraY (CH238_07390, A7VUF1)
  UDP-N-acetyl-alpha-D-muramoyl-L-alanyl-gamma-D-glutamyl-meso-2,6-diaminopimeloyl-D-alanyl-D-alanine + di-trans,octa-cis-undecaprenyl phosphate = di-trans,octa-cis-undecaprenyl diphospho-N-acetyl-alpha-D-muramoyl-L-alanyl-D-glutamyl-meso-2,6-diaminopimeloyl-D-alanyl-D-alanine + UMP [RHEA:28386]
Member: undecaprenyldiphospho-muramoylpentapeptide beta-N-acetylglucosaminyltransferase (EC 2.4.1.227). Genes: murG (CH238_07380, A7VUF4)
  di-trans,octa-cis-undecaprenyl diphospho-N-acetyl-alpha-D-muramoyl-L-alanyl-D-glutamyl-meso-2,6-diaminopimeloyl-D-alanyl-D-alanine + UDP-N-acetyl-alpha-D-glucosamine = di-trans,octa-cis-undecaprenyl diphospho-[N-acetyl-alpha-D-glucosaminyl-(1->4)]-N-acetyl-alpha-D-muramoyl-L-alanyl-D-glutamyl-meso-2,6-diaminopimeloyl-D-alanyl-D-alanine + UDP + H(+) [RHEA:31227]
Member: lipid II isoglutaminyl synthase (glutamine-hydrolyzing) (EC 6.3.5.13). Genes: murT (CH238_09095, A0A855A4I5)
  beta-D-GlcNAc-(1->4)-Mur2Ac(oyl-L-Ala-gamma-D-Glu-L-Lys-D-Ala-D-Ala)-di-trans,octa-cis-undecaprenyl diphosphate + L-glutamine + ATP + H2O = beta-D-GlcNAc-(1->4)-Mur2Ac(oyl-L-Ala-D-isoglutaminyl-L-Lys-D-Ala-D-Ala)-di-trans,octa-cis-undecaprenyl diphosphate + L-glutamate + ADP + phosphate + H(+) [RHEA:57928]
  beta-D-GlcNAc-(1->4)-Mur2Ac(oyl-L-Ala-gamma-D-Glu-L-Lys-D-Ala-D-Ala)-di-trans,octa-cis-undecaprenyl diphosphate + ATP = beta-D-GlcNAc-(1->4)-Mur2Ac(oyl-L-Ala-gamma-D-O-P-Glu-L-Lys-D-Ala-D-Ala)-di-trans,octa-cis-undecaprenyl diphosphate + ADP [RHEA:59488]
  beta-D-GlcNAc-(1->4)-Mur2Ac(oyl-L-Ala-gamma-D-O-P-Glu-L-Lys-D-Ala-D-Ala)-di-trans,octa-cis-undecaprenyl diphosphate + NH4(+) = beta-D-GlcNAc-(1->4)-Mur2Ac(oyl-L-Ala-D-isoglutaminyl-L-Lys-D-Ala-D-Ala)-di-trans,octa-cis-undecaprenyl diphosphate + phosphate + H(+) [RHEA:57932]
Other members. Genes: CH238_09155 (A7VPG6), CH238_09075 (A7VPT8), murE (CH238_06615, A7VUZ2), CH238_05060 (A7VZC5)

Pathway: peptidoglycan biosynthesis (cell wall biogenesis) in [Clostridium] leptum DSM 753.
